Cell cycle organisation > DNA replication > preinitiation > DNA topoisomerase (TOP2)
Sequoiadendron giganteum, MapMan bin assignment (PLAZA 5.0)

Identifier: 13.2.1.6
Parent bin: Cell cycle organisation > DNA replication > preinitiation

Genes assigned to this bin (1):
- SEGI_10251
